Organism: Pseudogemmobacter humi. Proteins placed by automatic annotation (unreviewed entries).

Sub-pathway: L-cysteine from L-serine
Step 1 of 2: serine O-acetyltransferase (EC 2.3.1.30). Genes: cysE (XINFAN_03131, A0A3P5XAV1)
  L-serine + acetyl-CoA = O-acetyl-L-serine + CoA [RHEA:24560]

Pathway: L-cysteine biosynthesis (amino-acid biosynthesis) in Pseudogemmobacter humi.
